D-glycero-D-manno-heptose 7-phosphate biosynthesis in Chromohalobacter beijerinckii

Class: Carbohydrate biosynthesis. Proteins placed by automatic annotation (unreviewed entries).

Sub-pathway: D-glycero-alpha-D-manno-heptose 7-phosphate and D-glycero-beta-D-manno-heptose 7-phosphate from sedoheptulose 7-phosphate
Step 1 of 1: D-sedoheptulose-7-phosphate isomerase (EC 5.3.1.28). Genes: gmhA (BTW10_13440, A0A1Q8TAJ0)
  2 D-sedoheptulose 7-phosphate = D-glycero-alpha-D-manno-heptose 7-phosphate + D-glycero-beta-D-manno-heptose 7-phosphate [RHEA:27489]
